Organism: Artemisia annua. Proteins placed by automatic annotation (unreviewed entries).

Sub-pathway: S-adenosyl-L-methionine from L-methionine
Step 1 of 1: methionine adenosyltransferase (EC 2.5.1.6). Genes: A0A184Q0P5, CTI12_AA599860 (A0A2U1KI35), CTI12_AA549050 (A0A2U1KYY8), CTI12_AA458040 (A0A2U1LRK2), CTI12_AA377810 (A0A2U1MI61), CTI12_AA375560 (A0A2U1MK59), CTI12_AA023940 (A0A2U1QJ36)
  L-methionine + ATP + H2O = S-adenosyl-L-methionine + phosphate + diphosphate [RHEA:21080]

Pathway: S-adenosyl-L-methionine biosynthesis (amino-acid biosynthesis) in Artemisia annua.
